MapMan bin: Photosynthesis > photophosphorylation > chlororespiration > NADH dehydrogenase-like (NDH) complex > subcomplex B > component PnsB4/NDF6
Species: Setaria italica
Database: MapMan bin assignment (PLAZA 5.0)
Identifier: 1.1.8.1.3.4
Parent bin: Photosynthesis > photophosphorylation > chlororespiration > NADH dehydrogenase-like (NDH) complex > subcomplex B

Genes assigned to this bin (1):
- Seita.1G317800
